Nocardiopsis dassonvillei NCTC10488
===================================

Carbohydrate-active enzymes of this genome, by CAZy family (locus or protein name [GenBank protein]).
Taxonomy ID: 2014
Lineage: cellular organisms; Bacteria; Bacillati; Actinomycetota; Actinomycetes; Streptosporangiales; Nocardiopsidaceae; Nocardiopsis
Glycoside Hydrolases (GH) in 70 proteins; GlycosylTransferases (GT) in 59 proteins; Polysaccharide Lyases (PL) in 7 proteins; Carbohydrate Esterases (CE) in 11 proteins; Auxiliary Activitys (AA) in 4 proteins; Carbohydrate-Binding Modules (CBM) in 32 proteins

GH1
  NCTC10488_01201 (Bglb_1) [VEI88452.1]
  NCTC10488_05113 (Bgla_4) [VEI92274.1]
  NCTC10488_01897 (Bgla_3) [VEI89140.1]
GH2
  NCTC10488_05393 (UidA) [VEI92549.1]
  NCTC10488_03524 (CsxA) [VEI90729.1]
  NCTC10488_04008 (LacZ) [VEI91201.1]
GH3
  NCTC10488_04955 (Ybbd_2) [VEI92121.1]
  NCTC10488_03652 (BglX) [VEI90850.1]
  NCTC10488_02411 (Ybbd_1) [VEI89636.1]
  NCTC10488_05330 (Bglb_3) [VEI92486.1]
GH3+CBM6
  NCTC10488_03960 (Bglb_2) [VEI91153.1]
GH5+CBM5
  NCTC10488_00036 (CelE) [VEI86457.1]
GH6+CBM2
  NCTC10488_02880 (Celb_2) [VEI90098.1]
GH10
  NCTC10488_02671 (Xynz_2) [VEI89893.1]
  NCTC10488_00886 (Xynz_1) [VEI88027.1]
GH10+CBM2
  NCTC10488_01115 (CeX) [VEI88367.1]
GH11+CBM2
  NCTC10488_01374 (XlnB) [VEI88625.1]
GH13
  NCTC10488_00937 (TreY) [VEI88090.1]
  NCTC10488_02037 (Mall_2) [VEI89272.1]
  NCTC10488_04541 (Glge1) [VEI91718.1]
  NCTC10488_04540 (TreS) [VEI91717.1]
  NCTC10488_04994 (Mall_3) [VEI92160.1]
  NCTC10488_01597 (Mall_1) [VEI88846.1]
  NCTC10488_00962 (TvaI) [VEI88134.1]
GH13+CBM20
  NCTC10488_05238 (TaM) [VEI92395.1]
GH15
  NCTC10488_03769 (fragment) [VEI90962.1]
  NCTC10488_03255 [VEI90465.1]
  NCTC10488_00074 [VEI86524.1]
GH16
  NCTC10488_00257 (Bgla_2) [VEI86868.1]
GH16+CBM13
  NCTC10488_00205 (Bgla_1) [VEI86764.1]
GH18
  NCTC10488_05063 (Chta_3) [VEI92228.1]
GH18+CBM5
  NCTC10488_02452 (ChiD) [VEI89677.1]
GH20
  NCTC10488_04879 [VEI92046.1]
  NCTC10488_01031 [VEI88271.1]
GH26
  NCTC10488_02660 (CelH) [VEI89882.1]
GH31
  NCTC10488_04024 (YicI) [VEI91217.1]
GH36
  NCTC10488_03523 (Rafa_1) [VEI90728.1]
  NCTC10488_04007 (Rafa_2) [VEI91200.1]
GH42
  NCTC10488_03954 [VEI91147.1]
GH43
  NCTC10488_05298 (AbnA) [VEI92454.1]
  NCTC10488_05389 [VEI92545.1]
GH43+CBM91
  NCTC10488_01127 (XynB) [VEI88379.1]
GH51
  NCTC10488_05055 (AbfA) [VEI92220.1]
GH64
  NCTC10488_03453 [VEI90661.1]
GH65
  NCTC10488_05416 [VEI92572.1]
GH74+CBM2
  NCTC10488_03956 [VEI91149.1]
GH77
  NCTC10488_02097 (MalQ) [VEI89328.1]
GH81
  NCTC10488_01980 [VEI89217.1]
GH92
  NCTC10488_02189 [VEI89418.1]
GH95
  NCTC10488_03955 [VEI91148.1]
GH114
  NCTC10488_05065 [VEI92230.1]
GH178
  NCTC10488_04686 [VEI91858.1]
GH184
  NCTC10488_00820 [VEI87907.1]
  NCTC10488_02585 [VEI89807.1]
GHnc
  NCTC10488_04436 [VEI91616.1]
  NCTC10488_02707 [VEI89928.1]
  NCTC10488_03925 [VEI91118.1]
  NCTC10488_04392 [VEI91574.1]
  NCTC10488_03454 [VEI90662.1]
GT1
  NCTC10488_02657 (fragment) [VEI89879.1]
  NCTC10488_03391 [VEI90600.1]
  NCTC10488_03407 [VEI90616.1]
  NCTC10488_03408 (Oled_2) [VEI90617.1]
  NCTC10488_03418 [VEI90627.1]
  NCTC10488_05100 [VEI92262.1]
  NCTC10488_03093 (Oled_1) [VEI90309.1]
  NCTC10488_03392 [VEI90601.1]
  NCTC10488_03403 [VEI90612.1]
  NCTC10488_03399 [VEI90608.1]
  NCTC10488_03419 [VEI90628.1]
GT2
  NCTC10488_00939 (HyaD) [VEI88092.1]
  NCTC10488_04268 (Tagf_1) [VEI91454.1]
  NCTC10488_01450 [VEI88701.1]
  NCTC10488_02446 [VEI89671.1]
  NCTC10488_02658 [VEI89880.1]
  NCTC10488_04832 [VEI92000.1]
  NCTC10488_03794 (IcaA) [VEI90987.1]
  NCTC10488_02548 [VEI89770.1]
  NCTC10488_00237 (GmhB) [VEI86828.1]
  NCTC10488_02559 (PgaC) [VEI89781.1]
  NCTC10488_03659 [VEI90857.1]
  NCTC10488_05038 (Tagf_2) [VEI92203.1]
  NCTC10488_00246 (Wbbl_2) [VEI86846.1]
  NCTC10488_00388 (Arnc_1) [VEI87126.1]
  NCTC10488_02457 (Arnc_2) [VEI89682.1]
  NCTC10488_00245 (Wbbl_1) [VEI86844.1]
GT4
  NCTC10488_04688 (Msha_4) [VEI91860.1]
  NCTC10488_05126 (PimA) [VEI92287.1]
  NCTC10488_02456 (Pimb_3) [VEI89681.1]
  NCTC10488_04301 (Mgta_1) [VEI91487.1]
  NCTC10488_02535 (Pimb_4) [VEI89757.1]
  NCTC10488_02388 (Pimb_2) [VEI89615.1]
  NCTC10488_03022 (Msha_2) [VEI90238.1]
  NCTC10488_01687 [VEI88935.1]
  NCTC10488_04842 (TagE) [VEI92010.1]
  NCTC10488_04881 (Mgta_2) [VEI92048.1]
  NCTC10488_04885 (Mgta_3) [VEI92052.1]
  NCTC10488_01818 (Pimb_1) [VEI89062.1]
  NCTC10488_00240 (Msha_1) [VEI86834.1]
  NCTC10488_04311 (Msha_3) [VEI91497.1]
GT4+GT4
  NCTC10488_02532 [VEI89754.1]
GT9
  NCTC10488_00238 (Rfaq_2) [VEI86830.1]
  NCTC10488_00234 (Rfaq_1) [VEI86822.1]
GT20
  NCTC10488_02893 (OtsA) [VEI90110.1]
GT28
  NCTC10488_00476 (Murg_1) [VEI87303.1]
  NCTC10488_05204 (Murg_2) [VEI92362.1]
GT39
  NCTC10488_02761 [VEI89982.1]
GT51
  NCTC10488_04542 (Pona_3) [VEI91719.1]
  NCTC10488_03543 (Pona_1) [VEI90747.1]
  NCTC10488_04685 (MrcB) [VEI91857.1]
  NCTC10488_03700 (Pona_2) [VEI90896.1]
GT119
  NCTC10488_05203 (Ftsw_2) [VEI92361.1]
  NCTC10488_02065 (MrdB) [VEI89298.1]
  NCTC10488_03639 (Ftsw_1) [VEI90838.1]
GTnc
  NCTC10488_04920 (KfoC) [VEI92086.1]
  NCTC10488_00239 [VEI86832.1]
  NCTC10488_04919 [VEI92085.1]
  NCTC10488_02537 [VEI89759.1]
PL1
  NCTC10488_01606 (Pel_1) [VEI88855.1]
  NCTC10488_04837 (PelA) [VEI92005.1]
  NCTC10488_04112 (Pel_2) [VEI91303.1]
PL11
  NCTC10488_02175 (YesX) [VEI89404.1]
PL14
  NCTC10488_03868 [VEI91061.1]
CE1
  NCTC10488_03615 [VEI90818.1]
CE1+CBM2
  NCTC10488_00913 (CelD) [VEI88061.1]
CE4
  NCTC10488_05104 [VEI92266.1]
  NCTC10488_00600 [VEI87496.1]
  NCTC10488_05105 (PdaA) [VEI92267.1]
CE8
  NCTC10488_00059 (PemA) [VEI86497.1]
CE9
  NCTC10488_02395 (NagA) [VEI89621.1]
CE14
  NCTC10488_02593 (Mshb_1) [VEI89815.1]
  NCTC10488_04384 (Mshb_2) [VEI91566.1]
CE15
  NCTC10488_05071 (fragment) [VEI92234.1]
  NCTC10488_05070 (fragment) [VEI92233.1]
AA10
  NCTC10488_03695 (Gbpa_2) [VEI90892.1]
  NCTC10488_02200 [VEI89429.1]
  NCTC10488_02966 (Gbpa_1) [VEI90183.1]
AA10+CBM2
  NCTC10488_01114 (Celb_1) [VEI88366.1]
CBM2
  NCTC10488_04497 (Cbha_3) [VEI91674.1]
CBM2+GH18
  NCTC10488_04654 (Chta_1) [VEI91829.1]
  NCTC10488_04655 (Chta_2) [VEI91830.1]
CBM2+GH48
  NCTC10488_01116 (CbhB) [VEI88368.1]
CBM2+GH6
  NCTC10488_02201 (Cbha_2) [VEI89430.1]
  NCTC10488_01117 (Cbha_1) [VEI88369.1]
CBM2+PL11
  NCTC10488_05231 (YesW) [VEI92388.1]
CBM4+GH9+CBM2
  NCTC10488_03248 (Cel1) [VEI90458.1]
CBM5
  NCTC10488_03603 (Prkc_3) [VEI90806.1]
CBM5+GH19
  NCTC10488_05636 [VEI92788.1]
CBM6
  NCTC10488_00990 (YlII) [VEI88189.1]
CBM13
  NCTC10488_01634 (XlnA) [VEI88882.1]
  NCTC10488_00128 [VEI86626.1]
CBM13+GH62
  NCTC10488_01607 (XynC) [VEI88856.1]
CBM35+PL9
  NCTC10488_05316 (PelX) [VEI92472.1]
CBM48+GH13
  NCTC10488_01485 (GlgX) [VEI88736.1]
  NCTC10488_04538 (GlgB) [VEI91715.1]
  NCTC10488_00935 (TreZ) [VEI88087.1]
CBMnc
  NCTC10488_02964 [VEI90181.1]